A KEGG organism pathway
Organism: Acetobacter senegalensis (Prokaryotes > Bacteria > Alphaproteobacteria > Acetobacter)
The steps and any description are KEGG's general ones. This genome's genes are matched to them by orthology.

## Reaction sequence 1
(1) L-Aspartate => 4-Phospho-L-aspartate. ATP + L-Aspartate <=> ADP + 4-Phospho-L-aspartate (R00480, EC 2.7.2.4). Catalysed by aspartate kinase: lysC (ASN_3732).
(2) 4-Phospho-L-aspartate => L-Aspartate 4-semialdehyde. L-Aspartate 4-semialdehyde + Orthophosphate + NADP+ <=> 4-Phospho-L-aspartate + NADPH + H+ (R02291, EC 1.2.1.11). Catalysed by aspartate-semialdehyde dehydrogenase: asd (ASN_1597).
(3) L-Aspartate 4-semialdehyde => (2S,4S)-4-Hydroxy-2,3,4,5-tetrahydrodipicolinate. L-Aspartate 4-semialdehyde + Pyruvate <=> (2S,4S)-4-Hydroxy-2,3,4,5-tetrahydrodipicolinate + H2O (R10147, EC 4.3.3.7). Catalysed by 4-hydroxy-tetrahydrodipicolinate synthase: dapA (ASN_3664).
(4) (2S,4S)-4-Hydroxy-2,3,4,5-tetrahydrodipicolinate => 2,3,4,5-Tetrahydrodipicolinate. 2,3,4,5-Tetrahydrodipicolinate + NAD+ + H2O <=> (2S,4S)-4-Hydroxy-2,3,4,5-tetrahydrodipicolinate + NADH + H+ (R04198, EC 1.17.1.8). Catalysed by 4-hydroxy-tetrahydrodipicolinate reductase: dapB (ASN_1888). Alternatively: 2,3,4,5-Tetrahydrodipicolinate + NADP+ + H2O <=> (2S,4S)-4-Hydroxy-2,3,4,5-tetrahydrodipicolinate + NADPH + H+ (R04199, EC 1.17.1.8). Catalysed by 4-hydroxy-tetrahydrodipicolinate reductase: dapB.
(5) 2,3,4,5-Tetrahydrodipicolinate => N-Succinyl-2-L-amino-6-oxoheptanedioate. Succinyl-CoA + 2,3,4,5-Tetrahydrodipicolinate + H2O <=> CoA + N-Succinyl-2-L-amino-6-oxoheptanedioate (R04365, EC 2.3.1.117). Catalysed by 2,3,4,5-tetrahydropyridine-2,6-dicarboxylate N-succinyltransferase: dapD (ASN_2874).
(6) N-Succinyl-2-L-amino-6-oxoheptanedioate <=> N-Succinyl-LL-2,6-diaminoheptanedioate. N-Succinyl-LL-2,6-diaminoheptanedioate + 2-Oxoglutarate <=> N-Succinyl-2-L-amino-6-oxoheptanedioate + L-Glutamate (R04475, EC 2.6.1.17). Catalysed by acetylornithine/N-succinyldiaminopimelate aminotransferase: argD (ASN_422); N-succinyldiaminopimelate aminotransferase: ASN_2829.
(7) N-Succinyl-LL-2,6-diaminoheptanedioate => LL-2,6-Diaminoheptanedioate. N-Succinyl-LL-2,6-diaminoheptanedioate + H2O <=> Succinate + LL-2,6-Diaminoheptanedioate (R02734, EC 3.5.1.18). Catalysed by succinyl-diaminopimelate desuccinylase: dapE (ASN_2875).
(8) LL-2,6-Diaminoheptanedioate <=> meso-2,6-Diaminoheptanedioate (R02735, EC 5.1.1.7). Catalysed by diaminopimelate epimerase: dapF (ASN_1166).
(9) meso-2,6-Diaminoheptanedioate => L-Lysine. meso-2,6-Diaminoheptanedioate <=> L-Lysine + CO2 (R00451, EC 4.1.1.20). Catalysed by diaminopimelate decarboxylase: lysA (ASN_311).

## Further reactions
* meso-2,6-Diaminoheptanedioate => UDP-N-acetylmuramoyl-L-alanyl-gamma-D-glutamyl-meso-2,6-diaminopimelate. ATP + UDP-N-acetylmuramoyl-L-alanyl-D-glutamate + meso-2,6-Diaminoheptanedioate <=> ADP + Orthophosphate + UDP-N-acetylmuramoyl-L-alanyl-gamma-D-glutamyl-meso-2,6-diaminopimelate (R02788, EC 6.3.2.13). Catalysed by UDP-N-acetylmuramoyl-L-alanyl-D-glutamate--2,6-diaminopimelate ligase: murE (ASN_604).
* UDP-N-acetylmuramoyl-L-alanyl-gamma-D-glutamyl-meso-2,6-diaminopimelate => UDP-N-acetylmuramoyl-L-alanyl-D-glutamyl-6-carboxy-L-lysyl-D-alanyl-D-alanine. ATP + UDP-N-acetylmuramoyl-L-alanyl-gamma-D-glutamyl-meso-2,6-diaminopimelate + D-Alanyl-D-alanine <=> ADP + Orthophosphate + UDP-N-acetylmuramoyl-L-alanyl-D-glutamyl-6-carboxy-L-lysyl-D-alanyl-D-alanine (R04617, EC 6.3.2.10). Catalysed by UDP-N-acetylmuramoyl-tripeptide--D-alanyl-D-alanine ligase: murF (ASN_605).
* L-Homoserine <=> L-Aspartate 4-semialdehyde. L-Homoserine + NAD+ <=> L-Aspartate 4-semialdehyde + NADH + H+ (R01773, EC 1.1.1.3). Catalysed by homoserine dehydrogenase: hom (ASN_1025).
* L-Homoserine <=> L-Aspartate 4-semialdehyde. L-Homoserine + NADP+ <=> L-Aspartate 4-semialdehyde + NADPH + H+ (R01775, EC 1.1.1.3). Catalysed by homoserine dehydrogenase: hom.

Name of this pathway: Lysine biosynthesis - Acetobacter senegalensis
KEGG pathway asz00300
Class: Metabolism > Amino acid metabolism

## Modules complete in this genome
* Lysine biosynthesis, succinyl-DAP pathway, aspartate => lysine (M00016)
